Fatty acid biosynthesis in Marinobacter vulgaris

Class: Lipid metabolism. Proteins placed by automatic annotation (unreviewed entries).

Member: enoyl-[acyl-carrier-protein] reductase (NADH) (EC 1.3.1.9). Genes: DIT71_08850 (A0A2V4A0N3)
  a 2,3-saturated acyl-[ACP] + NAD(+) = a (2E)-enoyl-[ACP] + NADH + H(+) [RHEA:10240]
Member: beta-ketoacyl-[acyl-carrier-protein] synthase III (EC 2.3.1.180). Genes: fabH (DIT71_07955, A0A2V3ZLI0)
  malonyl-[ACP] + acetyl-CoA + H(+) = 3-oxobutanoyl-[ACP] + CO2 + CoA [RHEA:12080]
Member: 3-hydroxyacyl-[acyl-carrier-protein] dehydratase (EC 4.2.1.59). Genes: DIT71_02410 (A0A2V3ZQN7)
  a (3R)-hydroxyacyl-[ACP] = a (2E)-enoyl-[ACP] + H2O [RHEA:13097]
Member: 3-oxoacyl-[acyl-carrier-protein] reductase (EC 1.1.1.100). Genes: fabG (DIT71_07975, A0A2V3ZLZ8), fabG (DIT71_10480, A0A2V3ZMP0)
  a (3R)-hydroxyacyl-[ACP] + NADP(+) = a 3-oxoacyl-[ACP] + NADPH + H(+) [RHEA:17397]
Member: beta-ketoacyl-[acyl-carrier-protein] synthase I (EC 2.3.1.41). Genes: DIT71_02405 (A0A2V3ZPF3)
  a fatty acyl-[ACP] + malonyl-[ACP] + H(+) = a 3-oxoacyl-[ACP] + holo-[ACP] + CO2 [RHEA:22836]
  (3Z)-decenoyl-[ACP] + malonyl-[ACP] + H(+) = 3-oxo-(5Z)-dodecenoyl-[ACP] + holo-[ACP] + CO2 [RHEA:54940]
Member: beta-ketoacyl-[acyl-carrier-protein] synthase I (EC 2.3.1.41); beta-ketoacyl-[acyl-carrier-protein] synthase II (EC 2.3.1.179). Genes: fabF (DIT71_10470, A0A2V3ZJ20)
  a fatty acyl-[ACP] + malonyl-[ACP] + H(+) = a 3-oxoacyl-[ACP] + holo-[ACP] + CO2 [RHEA:22836]
  (9Z)-hexadecenoyl-[ACP] + malonyl-[ACP] + H(+) = 3-oxo-(11Z)-octadecenoyl-[ACP] + holo-[ACP] + CO2 [RHEA:55040]
Other members. Genes: acpP (DIT71_10475, A0A2V3ZK95), DIT71_01430 (A0A2V3ZQ56)
